Organism: Thinocorus orbignyianus. Proteins placed by automatic annotation (unreviewed entries).

Sub-pathway: dimethylallyl diphosphate from isopentenyl diphosphate
Step 1 of 1: isopentenyl-diphosphate Delta-isomerase (EC 5.3.3.2). Genes: Idi1 (THIORB_R10039, A0A7L1XLB7)
  isopentenyl diphosphate = dimethylallyl diphosphate [RHEA:23284]

Pathway: dimethylallyl diphosphate biosynthesis (isoprenoid biosynthesis) in Thinocorus orbignyianus.
